# Phenylalanine, tyrosine and tryptophan biosynthesis - Marivirga harenae
KEGG pathway mhaa00400
Organism: Marivirga harenae (Prokaryotes > Bacteria > Bacteroidota > Marivirga)
Genes are placed on KEGG's reference pathway by orthology. The organism may not use every step.
Class: Metabolism > Amino acid metabolism

[Tryptophan biosynthesis, chorismate => tryptophan (module M00023, complete in this genome)]
1. Chorismate => Anthranilate. Chorismate + Ammonia <=> Anthranilate + Pyruvate + H2O (R00985, EC 4.1.3.27). Catalysed by anthranilate synthase component I: Q3Y49_00505; anthranilate synthase component II: Q3Y49_00500. Alternatively: Chorismate + L-Glutamine <=> Anthranilate + Pyruvate + L-Glutamate (R00986, EC 4.1.3.27). Catalysed by anthranilate synthase component I: Q3Y49_00505; anthranilate synthase component II: Q3Y49_00500.
2. Anthranilate <=> N-(5-Phospho-D-ribosyl)anthranilate. N-(5-Phospho-D-ribosyl)anthranilate + Diphosphate <=> Anthranilate + 5-Phospho-alpha-D-ribose 1-diphosphate (R01073, EC 2.4.2.18). Catalysed by anthranilate phosphoribosyltransferase: trpD (Q3Y49_00495).
3. N-(5-Phospho-D-ribosyl)anthranilate <=> 1-(2-Carboxyphenylamino)-1-deoxy-D-ribulose 5-phosphate (R03509, EC 5.3.1.24). Catalysed by phosphoribosylanthranilate isomerase: Q3Y49_00485.
4. 1-(2-Carboxyphenylamino)-1-deoxy-D-ribulose 5-phosphate <=> Indoleglycerol phosphate. 1-(2-Carboxyphenylamino)-1-deoxy-D-ribulose 5-phosphate <=> Indoleglycerol phosphate + CO2 + H2O (R03508, EC 4.1.1.48). Catalysed by indole-3-glycerol phosphate synthase: trpC (Q3Y49_00490).
5. Indoleglycerol phosphate <=> L-Tryptophan. L-Serine + Indoleglycerol phosphate <=> L-Tryptophan + D-Glyceraldehyde 3-phosphate + H2O (R02722, EC 4.2.1.20). Catalysed by tryptophan synthase alpha chain: trpA (Q3Y49_00475); tryptophan synthase beta chain: trpB (Q3Y49_00480).

[Shikimate pathway, phosphoenolpyruvate + erythrose-4P => chorismate (module M00022, partly present)]
1. Phosphoenolpyruvate + D-Erythrose 4-phosphate => 2-Dehydro-3-deoxy-D-arabino-heptonate 7-phosphate. Phosphoenolpyruvate + D-Erythrose 4-phosphate + H2O <=> 2-Dehydro-3-deoxy-D-arabino-heptonate 7-phosphate + Orthophosphate (R01826, EC 2.5.1.54). Catalysed by 3-deoxy-7-phosphoheptulonate synthase: aroF (Q3Y49_00470).
2. 2-Dehydro-3-deoxy-D-arabino-heptonate 7-phosphate => 3-Dehydroquinate. 2-Dehydro-3-deoxy-D-arabino-heptonate 7-phosphate <=> 3-Dehydroquinate + Orthophosphate (R03083, EC 4.2.3.4). Catalysed by 3-dehydroquinate synthase: aroB (Q3Y49_00800).
3. 3-Dehydroquinate <=> 3-Dehydroshikimate. 3-Dehydroquinate <=> 3-Dehydroshikimate + H2O (R03084, EC 4.2.1.10). Catalysed by 3-dehydroquinate dehydratase II: aroQ (Q3Y49_12950).
4. 3-Dehydroshikimate <=> Shikimate. Reaction R02413. No gene is listed for this step.
5. Shikimate => Shikimate 3-phosphate. ATP + Shikimate <=> ADP + Shikimate 3-phosphate (R02412, EC 2.7.1.71). Catalysed by shikimate kinase: Q3Y49_11755.
6. Shikimate 3-phosphate <=> 5-O-(1-Carboxyvinyl)-3-phosphoshikimate. Phosphoenolpyruvate + Shikimate 3-phosphate <=> Orthophosphate + 5-O-(1-Carboxyvinyl)-3-phosphoshikimate (R03460, EC 2.5.1.19). Catalysed by 3-phosphoshikimate 1-carboxyvinyltransferase: Q3Y49_00790.
7. 5-O-(1-Carboxyvinyl)-3-phosphoshikimate => Chorismate. 5-O-(1-Carboxyvinyl)-3-phosphoshikimate <=> Chorismate + Orthophosphate (R01714, EC 4.2.3.5). Catalysed by chorismate synthase: aroC (Q3Y49_02530).

[Tyrosine biosynthesis, chorismate => HPP => tyrosine (module M00025, partly present)]
1. Chorismate <=> Prephenate (R01715, EC 5.4.99.5). Catalysed by chorismate mutase: Q3Y49_00805, Q3Y49_00830.
2. Prephenate <=> 3-(4-Hydroxyphenyl)pyruvate. Prephenate + NAD+ <=> 3-(4-Hydroxyphenyl)pyruvate + CO2 + NADH + H+ (R01728, EC 1.3.1.12). Catalysed by prephenate dehydrogenase: Q3Y49_15765.
3. 3-(4-Hydroxyphenyl)pyruvate <=> L-Tyrosine. L-Tyrosine + 2-Oxoglutarate <=> 3-(4-Hydroxyphenyl)pyruvate + L-Glutamate (R00734, EC 2.6.1.1, 2.6.1.9). Catalysed by aspartate aminotransferase: Q3Y49_07665; histidinol-phosphate aminotransferase: hisC (Q3Y49_17290), Q3Y49_04870.

[Further reactions]
Phenylpyruvate <=> L-Phenylalanine. L-Phenylalanine + 2-Oxoglutarate <=> Phenylpyruvate + L-Glutamate (R00694, EC 2.6.1.1, 2.6.1.9). Catalysed by aspartate aminotransferase: Q3Y49_07665; histidinol-phosphate aminotransferase: hisC, Q3Y49_04870.
Indoleglycerol phosphate <=> Indole. Indoleglycerol phosphate <=> Indole + D-Glyceraldehyde 3-phosphate (R02340, EC 4.2.1.20). Catalysed by tryptophan synthase alpha chain: trpA; tryptophan synthase beta chain: trpB.
Indole => L-Tryptophan. L-Serine + Indole <=> L-Tryptophan + H2O (R00674, EC 4.2.1.20). Catalysed by tryptophan synthase alpha chain: trpA; tryptophan synthase beta chain: trpB.
L-Phenylalanine => L-Tyrosine. Tetrahydrobiopterin + L-Phenylalanine + Oxygen <=> Dihydrobiopterin + L-Tyrosine + H2O (R01795, EC 1.14.16.1). Catalysed by phenylalanine-4-hydroxylase: Q3Y49_18665.

[Modules complete in this genome]
Tryptophan biosynthesis, chorismate => tryptophan (M00023)
